Organism: Olea europaea
Source: MapMan bin assignment (PLAZA 5.0)

Subgroup 1 (8):
Oeu053842.1, Oeu020774.1, Oeu034468.2, Oeu029571.1, Oeu034467.1, Oeu061592.1, Oeu013837.2, Oeu034084.1

Subgroup 2 (1):
Oeu028876.1

Plant-specific (8):
Oeu003747.1, Oeu005911.1, Oeu012674.1, Oeu036449.2, Oeu036709.3, Oeu040064.1, Oeu055324.1, Oeu055616.2

MapMan bin: Protein homeostasis > ubiquitin-proteasome system > ubiquitin-fold protein conjugation > ubiquitin conjugation (ubiquitylation) > ubiquitin-ligase E3 activities > RBR-type E3 ligase activities
Identifier: 19.2.2.1.4.4
Parent bin: Protein homeostasis > ubiquitin-proteasome system > ubiquitin-fold protein conjugation > ubiquitin conjugation (ubiquitylation) > ubiquitin-ligase E3 activities
Child terms with annotated genes: Protein homeostasis > ubiquitin-proteasome system > ubiquitin-fold protein conjugation > ubiquitin conjugation (ubiquitylation) > ubiquitin-ligase E3 activities > RBR-type E3 ligase activities > E3 ubiquitin ligase (RBR-Ariadne) (8); Protein homeostasis > ubiquitin-proteasome system > ubiquitin-fold protein conjugation > ubiquitin conjugation (ubiquitylation) > ubiquitin-ligase E3 activities > RBR-type E3 ligase activities > E3 ubiquitin ligase (ARA54) (1); Protein homeostasis > ubiquitin-proteasome system > ubiquitin-fold protein conjugation > ubiquitin conjugation (ubiquitylation) > ubiquitin-ligase E3 activities > RBR-type E3 ligase activities > plant-specific E3 ubiquitin ligase (RSL/RFA) (8)
